L-methionine biosynthesis via de novo pathway in Cladophialophora bantiana CBS 173.52

Class: Amino-acid biosynthesis. Proteins placed by automatic annotation (unreviewed entries).

Sub-pathway: L-homoserine from L-aspartate
Step 3 of 3: homoserine dehydrogenase (EC 1.1.1.3). Genes: Z519_01303 (A0A0D2ILP4)
  L-homoserine + NADP(+) = L-aspartate 4-semialdehyde + NADPH + H(+) [RHEA:15761]

Not placed at a step:
Other members. Genes: Z519_00050 (A0A0D2I536)
